Clusters of the STRING functional association network
Organism: Blastocystis sp. ATCC 50177/Nand II

Purine nucleobase metabolic process, and Class II PurE: AV274_3444, AV274_2822, AV274_1733, AV274_1920, AV274_0063
CobB/CobQ-like glutamine amidotransferase domain, and PurM-like, C-terminal domain: AV274_4929, AV274_4069, AV274_4035, AV274_2916, AV274_1462
Pyrimidine biosynthesis, and G protein-coupled receptor binding: AV274_5390, AV274_4427, AV274_3480, AV274_2415, AV274_0979
Pteridine-containing compound metabolic process, and Protein lipoylation: AV274_5809, AV274_5120, AV274_5945, AV274_4248, AV274_2370, AV274_4651, AV274_4245, AV274_4003, AV274_2789, AV274_3209, AV274_3360, AV274_3083, AV274_2660, AV274_2690, AV274_1891, AV274_1934, AV274_2716, AV274_2613, AV274_1302, AV274_1298, AV274_1139, AV274_1047, AV274_1648, AV274_1744, AV274_0443, AV274_0298, AV274_0447, AV274_0297
One carbon pool by folate, and Protein lipoylation: AV274_5809, AV274_5945, AV274_4248, AV274_4651, AV274_4245, AV274_3209, AV274_3360, AV274_3083, AV274_2660, AV274_1891, AV274_1934, AV274_2716, AV274_2613, AV274_1302, AV274_1298, AV274_1139, AV274_1744, AV274_0443, AV274_0298, AV274_0297
Tetrahydrofolate interconversion, and Glycine catabolic process: AV274_5809, AV274_5945, AV274_4651, AV274_4245, AV274_3209, AV274_3083, AV274_2660, AV274_1891, AV274_2716, AV274_2613, AV274_1302, AV274_1298, AV274_0443, AV274_0298, AV274_0297
Glycine metabolic process, and Tetrahydrofolate dehydrogenase/cyclohydrolase: AV274_5809, AV274_4651, AV274_4245, AV274_3209, AV274_3083, AV274_2613, AV274_1302, AV274_1298, AV274_0443, AV274_0297
Glycine metabolic process: AV274_4651, AV274_4245, AV274_2613, AV274_1298, AV274_0443
Lipoic acid metabolism: AV274_4248, AV274_3360, AV274_1934, AV274_1139, AV274_1744
Pteridine-containing compound biosynthetic process, and This domain is predominantly found in the structural protein coronin, and is duplicated in some sequences. It has no known function [PUBMED:16172398].: AV274_5120, AV274_2370, AV274_4003, AV274_2789, AV274_2690, AV274_0447
Choline transport, and Protein spinster-like: AV274_5363, AV274_6309, AV274_5011, AV274_3833, AV274_0356
Mixed, incl. Sphingolipid biosynthetic process, and Threonine catabolism: AV274_5573, AV274_5925, AV274_6026, AV274_4093, AV274_5163, AV274_3448, AV274_4271, AV274_3918, AV274_3086, AV274_2741, AV274_2550, AV274_2671, AV274_1791, AV274_2623, AV274_2843, AV274_1283, AV274_1045, AV274_1006, AV274_0679, AV274_1385, AV274_1233, AV274_0105, AV274_0079, AV274_0332
Mixed, incl. Threonine catabolism, and Gamma carbonic anhydrase-like: AV274_6026, AV274_4093, AV274_4271, AV274_3918, AV274_3086, AV274_2741, AV274_2550, AV274_2671, AV274_1791, AV274_2843, AV274_1283, AV274_1045, AV274_1006, AV274_0679, AV274_1233
Ubiquinol biosynthesis, and Gamma carbonic anhydrase-like: AV274_6026, AV274_4271, AV274_2550, AV274_2671, AV274_1283, AV274_1233
Threonine catabolism, and Sphingoid metabolic process: AV274_4093, AV274_3918, AV274_1791, AV274_2843, AV274_1045, AV274_0679
Ceramide biosynthetic process, and Sugar/inositol transporter: AV274_5925, AV274_5163, AV274_3448, AV274_0105, AV274_0332
Mixed, incl. Nucleotide-sugar metabolic process, and Galactose metabolic process: AV274_6153, AV274_5926, AV274_5725, AV274_1485, AV274_5463, AV274_5426, AV274_5436, AV274_5352, AV274_5257, AV274_6338, AV274_5939, AV274_5015, AV274_4885, AV274_5491, AV274_5582, AV274_5304, AV274_5457, AV274_5415, AV274_4299, AV274_5245, AV274_4171, AV274_3756, AV274_3230, AV274_3656, AV274_4618, AV274_3494, AV274_3487, AV274_3548, AV274_4448, AV274_4085, AV274_4010, AV274_3134, AV274_3779, AV274_4018, AV274_2866, AV274_3381, AV274_3117, AV274_3428, AV274_2862, AV274_2626, AV274_1582, AV274_2129, AV274_1583, AV274_0597, AV274_1739, AV274_1395, AV274_1079, AV274_1014, AV274_1058, AV274_0792, AV274_0107, AV274_0202
Mixed, incl. Nucleotide-sugar metabolic process, and Galactose metabolic process: AV274_6153, AV274_5926, AV274_5725, AV274_1485, AV274_5463, AV274_5426, AV274_5436, AV274_5352, AV274_5257, AV274_6338, AV274_5939, AV274_5015, AV274_4885, AV274_5491, AV274_5582, AV274_5304, AV274_5457, AV274_5415, AV274_4299, AV274_5245, AV274_4171, AV274_3756, AV274_3230, AV274_3656, AV274_4618, AV274_3494, AV274_3487, AV274_3548, AV274_4448, AV274_4010, AV274_3134, AV274_3779, AV274_2866, AV274_3381, AV274_3117, AV274_2862, AV274_1582, AV274_2129, AV274_1583, AV274_0597, AV274_1739, AV274_1395, AV274_1079, AV274_1014, AV274_1058, AV274_0792, AV274_0202
Mixed, incl. Galactose metabolic process, and UDP-N-acetylglucosamine biosynthetic process: AV274_6153, AV274_5926, AV274_5725, AV274_1485, AV274_5426, AV274_5436, AV274_5352, AV274_5257, AV274_6338, AV274_5939, AV274_4885, AV274_5582, AV274_5304, AV274_5457, AV274_5415, AV274_4171, AV274_3756, AV274_3230, AV274_3494, AV274_4010, AV274_3134, AV274_3779, AV274_2866, AV274_3381, AV274_2129, AV274_0597, AV274_1079, AV274_1058, AV274_0792, AV274_0202
Glycogen metabolism, and UDP-N-acetylglucosamine biosynthetic process: AV274_5725, AV274_1485, AV274_5426, AV274_5939, AV274_4885, AV274_5582, AV274_5304, AV274_3756, AV274_3779, AV274_2866, AV274_2129, AV274_1079, AV274_1058, AV274_0202
Glycogen breakdown (glycogenolysis), and Glycosyl transferases group 1: AV274_1485, AV274_5426, AV274_5939, AV274_4885, AV274_5304, AV274_2129, AV274_1079, AV274_0202
Glucan metabolic process, and UDP-N-acetylglucosamine biosynthetic process: AV274_5725, AV274_5582, AV274_3779, AV274_2866, AV274_1058
Galactose metabolic process, and UDPGP family: AV274_6153, AV274_5926, AV274_5436, AV274_5352, AV274_6338, AV274_5457, AV274_5415, AV274_4171, AV274_3230, AV274_3494, AV274_3134, AV274_3381, AV274_0597
Galactose metabolic process: AV274_6153, AV274_5436, AV274_5352, AV274_6338, AV274_5457, AV274_3230, AV274_3494, AV274_3134
Nucleotide-sugar metabolic process, and Polynucleotide kinase 3 phosphatase: AV274_5463, AV274_5015, AV274_5491, AV274_5245, AV274_3656, AV274_4618, AV274_3487, AV274_3548, AV274_4448, AV274_3117, AV274_2862, AV274_1582, AV274_1583, AV274_1739, AV274_1395, AV274_1014
UDP-glucose 6-dehydrogenase, eukaryotic type, and RmlD-like substrate binding domain: AV274_5015, AV274_5245, AV274_3656, AV274_4618, AV274_4448, AV274_2862
GDP-L-fucose metabolic process, and Polynucleotide kinase 3 phosphatase: AV274_3487, AV274_1582, AV274_1583, AV274_1739, AV274_1395, AV274_1014
Ribonucleoside-diphosphate reductase activity, and UDP-glucose/GDP-mannose dehydrogenase, dimerisation: AV274_4306, AV274_4017, AV274_5014, AV274_3514, AV274_4145, AV274_3087, AV274_2764, AV274_0027, AV274_0916
Terpenoid backbone biosynthesis, and Short chain dehydrogenase: AV274_6615, AV274_6365, AV274_2858, AV274_4510, AV274_4661, AV274_4664, AV274_2555, AV274_3506, AV274_3192, AV274_3348, AV274_2410, AV274_0866, AV274_1506, AV274_0692, AV274_0668, AV274_0659, AV274_0428, AV274_1514, AV274_0288, AV274_0043, AV274_0041, AV274_0596
Steroid biosynthetic process, and L-threonine 3-dehydrogenase activity: AV274_6365, AV274_4510, AV274_4661, AV274_4664, AV274_3506, AV274_3348, AV274_2410, AV274_0866, AV274_1506, AV274_0428, AV274_1514, AV274_0288, AV274_0596
Isoprenoid biosynthetic process: AV274_4510, AV274_4661, AV274_2410, AV274_1506, AV274_0428, AV274_1514, AV274_0596
Short chain dehydrogenase, and L-threonine 3-dehydrogenase activity: AV274_6365, AV274_4664, AV274_3506, AV274_3348, AV274_0866, AV274_0288
Protein farnesyltransferase complex, and CAAX-box protein maturation: AV274_2858, AV274_3192, AV274_0659, AV274_0043, AV274_0041
ABC transporters, and O-acyltransferase activity: AV274_6414, AV274_6183, AV274_5838, AV274_6360, AV274_6296, AV274_5287, AV274_5924, AV274_5211, AV274_6089, AV274_5550, AV274_5734, AV274_5619, AV274_5482, AV274_5567, AV274_4361, AV274_4409, AV274_5264, AV274_4698, AV274_4461, AV274_4410, AV274_3651, AV274_4360, AV274_4286, AV274_3956, AV274_3167, AV274_2802, AV274_3520, AV274_3441, AV274_2397, AV274_3413, AV274_1862, AV274_1650, AV274_1478, AV274_1241, AV274_0885, AV274_0751, AV274_0595, AV274_0525, AV274_1641, AV274_1121, AV274_0854, AV274_1165, AV274_0541, AV274_0658
ABC transporters: AV274_6296, AV274_5287, AV274_5924, AV274_6089, AV274_5550, AV274_5734, AV274_5619, AV274_5482, AV274_5567, AV274_4361, AV274_4409, AV274_4698, AV274_4410, AV274_4360, AV274_4286, AV274_3956, AV274_3167, AV274_2802, AV274_3441, AV274_2397, AV274_3413, AV274_1862, AV274_1650, AV274_1478, AV274_1241, AV274_0885, AV274_0751, AV274_0525, AV274_1641, AV274_1121, AV274_0854, AV274_1165, AV274_0541
ABC transporters: AV274_6296, AV274_5287, AV274_5924, AV274_5550, AV274_5734, AV274_5619, AV274_5482, AV274_5567, AV274_4698, AV274_4286, AV274_3956, AV274_3167, AV274_2802, AV274_3441, AV274_2397, AV274_3413, AV274_1862, AV274_1650, AV274_1478, AV274_1241, AV274_0885, AV274_0751, AV274_0525, AV274_1641, AV274_1121, AV274_0854, AV274_0541
ABC transporters, and Import into cell: AV274_6296, AV274_5287, AV274_5550, AV274_5482, AV274_4698, AV274_4286, AV274_3956, AV274_3167, AV274_2802, AV274_3441, AV274_2397, AV274_3413, AV274_1862, AV274_1650, AV274_1478, AV274_1241, AV274_0885, AV274_0525, AV274_0541
ABC transporter type 1, transmembrane domain superfamily, and Import into cell: AV274_5287, AV274_4698, AV274_4286, AV274_3956, AV274_2802, AV274_3441, AV274_2397, AV274_3413, AV274_1862, AV274_1650, AV274_1478, AV274_1241, AV274_0541
Mixed, incl. Type 1 protein exporter, and Import into cell: AV274_5287, AV274_4698, AV274_4286, AV274_3441, AV274_2397, AV274_3413, AV274_1650, AV274_0541
O-acyltransferase activity, and CRAL/TRIO, N-terminal domain superfamily: AV274_6414, AV274_5838, AV274_6360, AV274_5211, AV274_5264, AV274_4461, AV274_3651, AV274_3520, AV274_0595, AV274_0658
